A KEGG organism pathway
Organism: Stenotrophomonas rhizophila (Prokaryotes > Bacteria > other Gammaproteobacteria > Stenotrophomonas)
Genes are placed on KEGG's reference pathway by orthology. The organism may not use every step.

[Genes]
- BAY15_1803: long-chain fatty acyl CoA ligase [K01897; EC 6.2.1.3]
- BAY15_3445: NADH pyrophosphatase [K03426; EC 3.6.1.22]
- BAY15_3430: isocitrate dehydrogenase [K00031; EC 1.1.1.42]
- BAY15_1782: hydroxymethylglutaryl-CoA lyase [K01640; EC 4.1.3.4]
- BAY15_0457: catalase [K03781; EC 1.11.1.6]
- BAY15_2764: catalase [K03781; EC 1.11.1.6]
- BAY15_0254: superoxide dismutase [K04565; EC 1.15.1.1]
- BAY15_0255: superoxide dismutase [K04565; EC 1.15.1.1]
- BAY15_1488: superoxide dismutase [K04564; EC 1.15.1.1]
- BAY15_2409: superoxide dismutase [K04564; EC 1.15.1.1]

Name of this pathway: Peroxisome - Stenotrophomonas rhizophila
KEGG pathway srh04146
Class: Cellular Processes > Transport and catabolism
